Organism: Nakaseomyces glabratus CBS 138. Proteins placed by automatic annotation (unreviewed entries).

Sub-pathway: (S)-dihydroorotate from bicarbonate
Step 2 of 3: aspartate carbamoyltransferase (EC 2.1.3.2); carbamoyl-phosphate synthase (glutamine-hydrolyzing) (EC 6.3.5.5); carbamoyl-phosphate synthase (ammonia) (EC 6.3.4.16); glutaminase (EC 3.5.1.2). Genes: CAGL0L05676g (Q6FL72)
  carbamoyl phosphate + L-aspartate = N-carbamoyl-L-aspartate + phosphate + H(+) [RHEA:20013]
  hydrogencarbonate + L-glutamine + 2 ATP + H2O = carbamoyl phosphate + L-glutamate + 2 ADP + phosphate + 2 H(+) [RHEA:18633]
  hydrogencarbonate + NH4(+) + 2 ATP = carbamoyl phosphate + 2 ADP + phosphate + 2 H(+) [RHEA:18029]
  L-glutamine + H2O = L-glutamate + NH4(+) [RHEA:15889]

Not placed at a step:
Other members. Genes: URA5 (CAGL0J06600g, Q6FP51), CAGL0J04598g (Q6FPD8)

Pathway: UMP biosynthesis via de novo pathway (pyrimidine metabolism) in Nakaseomyces glabratus CBS 138.
